RNA polymerase - Falco rusticolus (gyrfalcon)
KEGG pathway frs03020
Organism: Falco rusticolus (gyrfalcon) (Eukaryotes > Animals > Birds > Falconiformes)
The steps and any description are KEGG's general ones. This genome's genes are matched to them by orthology.
Only part of this genome's gene assignments is listed here.
Class: Genetic Information Processing > Transcription

Genes
- POLR1B (119156085): DNA-directed RNA polymerase I subunit RPA2 [K03002; EC 2.7.7.6]
- POLR1F (119147594): DNA-directed RNA polymerase I subunit RPA43 [K03004]
- POLR1E (119141100): DNA-directed RNA polymerase I subunit RPA49 [K03005]
- POLR2L (119154398): DNA-directed RNA polymerases I, II, and III subunit RPABC5 [K03007]
- 119142273: DNA-directed RNA polymerase II subunit RPB11 [K03008]
- POLR2K (119145386): DNA-directed RNA polymerases I, II, and III subunit RPABC4 [K03009]
- POLR2E (119146627): DNA-directed RNA polymerases I, II, and III subunit RPABC1 [K03013]
- POLR2F (119148594): DNA-directed RNA polymerases I, II, and III subunit RPABC2 [K03014]
- POLR2H (119157026): DNA-directed RNA polymerases I, II, and III subunit RPABC3 [K03016]
- POLR3K (119147327): DNA-directed RNA polymerase III subunit RPC11 [K03019]
- POLR1D (119157345): DNA-directed RNA polymerases I and III subunit RPAC2 [K03020]
- POLR3B (119148633): DNA-directed RNA polymerase III subunit RPC2 [K03021; EC 2.7.7.6]
- POLR3H (119148459): DNA-directed RNA polymerase III subunit RPC8 [K03022]
- POLR3F (119156191): DNA-directed RNA polymerase III subunit RPC6 [K03025]
- POLR1C (119156295): DNA-directed RNA polymerases I and III subunit RPAC1 [K03027]
- POLR3E (119146483): DNA-directed RNA polymerase III subunit RPC5 [K14721]
- CRCP (119142113): DNA-directed RNA polymerase III subunit RPC9 [K25304]
